Gut microbiome atlas model msp_0980: Valine, leucine and isoleucine biosynthesis
Organism: unclassified Prevotella (metagenomic species pangenome msp_0980)
13 reactions.
The model file names no subsystems; reactions are grouped by the subsystem or pathway that their identifiers have in BiGG, VMH, KEGG or MetaCyc, so a group may be only a fragment of its pathway.

- NADH + CO2 + 2-Oxobutyrate <=> NAD + D-erythro-3-Methylmalate in the cytosol. rxn00735 (EC 1.1.1.85), no gene assigned.
- H2O + Citraconate <=> D-erythro-3-Methylmalate in the cytosol. rxn02751, no gene assigned.
- H2O + Acetyl-CoA + 3-Methyl-2-oxobutanoate => CoA + H+ + 2-Isopropylmalate in the cytosol. 3-Carboxy-3-hydroxy-4-methylpentanoate 3-methyl-2-oxobutanoate-lyase (EC 2.3.3.13, 4.1.3.12), no gene assigned.
- 2-Isopropylmalate <=> H2O + 2-Isopropylmaleate in the cytosol. 2-Isopropylmalate hydro-lyase (EC 4.2.1.33), no gene assigned.
- 3-Isopropylmalate <=> H2O + 2-Isopropylmaleate in the cytosol. 3-Isopropylmalate hydro-lyase (EC 4.2.1.33), no gene assigned.
- NAD + 3-Isopropylmalate <=> NADH + H+ + 2-isopropyl-3-oxosuccinate in the cytosol. 3-Isopropylmalate:NAD+ oxidoreductase (EC 1.1.1.85), no gene assigned.
- NADPH + H+ + 2-Oxo-3-hydroxyisovalerate => NADP + 2,3-Dihydroxy-isovalerate in the cytosol. (R)-2,3-Dihydroxy-3-methylbutanoate:NADP+ oxidoreductase (EC 1.1.1.86), no gene assigned.
- H2O + Pyruvate + Acetyl-CoA => CoA + H+ + D-Citramalate in the cytosol. rxn05109 (EC 2.3.3.-, 2.3.1.182), no gene assigned.
- D-Citramalate <=> H2O + Citraconate in the cytosol. (R)-2-Methylmalate hydro-lyase (EC 4.2.1.35), no gene assigned.
- Pyruvate + H+ + 2-Oxobutyrate => CO2 + 2-Aceto-2-hydroxybutanoate in the cytosol. 2-aceto-2-hydroxybutanoate synthase (EC 4.1.3.18), no gene assigned.
- 2-Aceto-2-hydroxybutanoate <=> (R)-3-Hydroxy-3-methyl-2-oxopentanoate in the cytosol. (S)-2-Aceto-2-hydroxybutanoate:NADP+ oxidoreductase (isomerizing) (EC 1.1.1.86, 5.4.99.3), no gene assigned.
- NADPH + H+ + (R)-3-Hydroxy-3-methyl-2-oxopentanoate => NADP + 2,3-Dihydroxy-3-methylvalerate in the cytosol. (R)-2,3-Dihydroxy-3-methylpentanoate:NADP+ oxidoreductase (EC 1.1.1.86), no gene assigned.
- 2,3-Dihydroxy-3-methylvalerate => H2O + 3MOP in the cytosol. (R)-2,3-Dihydroxy-3-methylpentanoate hydro-lyase (EC 4.2.1.9), no gene assigned.